Carbohydrate-active enzymes of one genome, by CAZy family (locus or protein name [GenBank protein]).
Glycoside Hydrolases (GH) in 34 proteins; GlycosylTransferases (GT) in 51 proteins; Carbohydrate Esterases (CE) in 5 proteins; Carbohydrate-Binding Modules (CBM) in 11 proteins

GH1
  DN585_17160 [AXG14902.1]
GH3
  DN585_04255 [AXG15253.1]
  DN585_11485 [AXG13942.1]
GH4
  DN585_01215 [AXG12240.1]
GH13
  DN585_05750 [AXG15281.1]
  DN585_14725 [AXG14493.1]
  DN585_11140 [AXG15397.1]
  DN585_13795 [AXG14336.1]
  DN585_01400 [AXG12270.1]
  DN585_08040 [AXG13358.1]
  DN585_05715 (TreY) [AXG12975.1]
  DN585_01380 [AXG12266.1]
  DN585_11145 (TreS) [AXG13884.1]
GH13+CBM48+GH13
  DN585_12660 (PulA) [AXG14143.1]
GH15
  DN585_11205 [AXG13895.1]
  DN585_07390 [AXG13253.1]
GH23
  DN585_08865 [AXG15351.1]
GH31
  DN585_01385 [AXG12267.1]
GH33
  DN585_01220 [AXG15178.1]
GH36
  DN585_16365 [AXG14774.1]
GH77
  DN585_15050 [AXG15473.1]
GH130
  DN585_14505 [AXG14456.1]
GH184
  DN585_14785 [AXG14505.1]
  DN585_17510 [AXG14964.1]
  DN585_12185 [AXG14058.1]
GHnc
  DN585_04050 [AXG15249.1]
  DN585_17780 (fragment) [AXG15526.1]
  DN585_02930 [AXG15221.1]
GHnc+CBM50
  DN585_13765 [AXG14330.1]
GT1
  DN585_17775 [AXG15014.1]
GT2
  DN585_18230 [AXG15093.1]
  DN585_12330 [AXG14084.1]
  DN585_04750 [AXG12822.1]
  DN585_07990 [AXG13348.1]
  DN585_06015 [AXG13024.1]
  DN585_11735 [AXG13983.1]
  DN585_01695 [AXG12319.1]
  DN585_05280 [AXG12905.1]
  DN585_05315 [AXG12911.1]
  DN585_12325 [AXG14083.1]
GT2+GT2
  DN585_04635 [AXG12799.1]
  DN585_04610 [AXG12795.1]
GT4
  DN585_13905 (MshA) [AXG14355.1]
  DN585_04910 [AXG15264.1]
  DN585_15515 [AXG14631.1]
  DN585_14490 [AXG15462.1]
  DN585_14495 [AXG14454.1]
  DN585_15585 [AXG14644.1]
  DN585_04820 [AXG12834.1]
  DN585_04655 [AXG12803.1]
  DN585_06870 [AXG13163.1]
  DN585_04850 [AXG12839.1]
  DN585_12290 [AXG14076.1]
  DN585_08335 [AXG13410.1]
  DN585_07305 [AXG13238.1]
  DN585_04660 [AXG12804.1]
  DN585_04780 [AXG12826.1]
  DN585_04415 [AXG12760.1]
  DN585_04815 (fragment) [AXG12833.1]
  DN585_07640 (GlgA) [AXG13293.1]
  DN585_04845 [AXG12838.1]
  DN585_04855 [AXG12840.1]
  DN585_12320 [AXG14082.1]
GT4+GT2
  DN585_04805 [AXG12831.1]
GT4+GT4
  DN585_12310 [AXG14080.1]
GT20
  DN585_13780 [AXG14333.1]
GT35
  DN585_11135 [AXG13883.1]
GT39
  DN585_03670 [AXG12641.1]
GT51
  DN585_17195 [AXG14909.1]
  DN585_01545 [AXG12292.1]
GT87
  DN585_00215 (fragment) [AXG12072.1]
  DN585_00220 (fragment) [AXG12073.1]
GT119
  DN585_06580 (FtsW) [AXG13119.1]
  DN585_10185 [AXG13718.1]
  DN585_17685 [AXG15525.1]
GTnc
  DN585_15535 [AXG14635.1]
  DN585_15490 [AXG14627.1]
  DN585_15510 [AXG14630.1]
  DN585_05320 [AXG12912.1]
CE4
  DN585_18155 [AXG15535.1]
  DN585_11210 [AXG13896.1]
CE9
  DN585_13545 [AXG14291.1]
CE14
  DN585_12220 (MshB) [AXG14064.1]
  DN585_04170 (McA) [AXG12721.1]
CBM32
  DN585_01225 [AXG12241.1]
CBM48+GH13
  DN585_15155 [AXG14567.1]
  DN585_11130 (GlgX) [AXG13882.1]
  DN585_05720 (TreZ) [AXG12976.1]
  DN585_11155 [AXG13886.1]
  DN585_05710 (GlgX) [AXG12974.1]
CBM50
  DN585_11640 [AXG15410.1]
  DN585_16300 [AXG14762.1]
CBM51+CBM51
  DN585_15425 [AXG14615.1]

This is Intrasporangium calvum C5.